1-deoxy-D-xylulose 5-phosphate biosynthesis in Komagataeibacter saccharivorans

Class: Metabolic intermediate biosynthesis. Proteins placed by automatic annotation (unreviewed entries).

Sub-pathway: 1-deoxy-D-xylulose 5-phosphate from D-glyceraldehyde 3-phosphate and pyruvate
Step 1 of 1: 1-deoxy-D-xylulose-5-phosphate synthase (EC 2.2.1.7). Genes: dxs_1 (CD178_01394, A0A347WBC9), dxs_2 (CD178_02286, A0A347WDU4)
  D-glyceraldehyde 3-phosphate + pyruvate + H(+) = 1-deoxy-D-xylulose 5-phosphate + CO2 [RHEA:12605]
